Photosynthesis > photophosphorylation > Cytb6/f to PS-I electron carriers
Ceratophyllum demersum, MapMan bin assignment (PLAZA 5.0)

Identifier: 1.1.3
Parent bin: Photosynthesis > photophosphorylation
Child terms with annotated genes: Photosynthesis > photophosphorylation > Cytb6/f to PS-I electron carriers > plastocyanin copper-protein (PetE) (2); Photosynthesis > photophosphorylation > Cytb6/f to PS-I electron carriers > cytochrome hemoprotein (Cytc6a) (2)

Photosynthesis > photophosphorylation > Cytb6/f to PS-I electron carriers > plastocyanin copper-protein (PetE) (2):
- CDE02G3101
- CDE04G1887

Photosynthesis > photophosphorylation > Cytb6/f to PS-I electron carriers > cytochrome hemoprotein (Cytc6a) (2):
- CDE02G1897
- CDE06G2689
